Organism: Aquilegia coerulea
Source: AcoeruleaCyc enzyme list, placed on PMN pathways by enzyme name (computationally predicted pathway/genome database)

Steps:
1. β-D-fructofuranose 6-phosphate <=> D-mannopyranose 6-phosphate (EC 5.3.1.8)
   enzyme: mannose-6-phosphate isomerase, encoded by Aqcoe3G034100
2. D-mannopyranose 6-phosphate + NADPH + H+ => NADP+ + D-mannitol 1-phosphate (EC 1.1.1.224)
   enzyme: mannose 6-phosphate reductase, encoded by Aqcoe2G118100, Aqcoe6G245700, Aqcoe6G245600
3. H2O + D-mannitol 1-phosphate => phosphate + D-mannitol (EC 3.1.3.22)
   no enzyme is linked to this step in the database

Genes (4): Aqcoe3G034100, Aqcoe2G118100, Aqcoe6G245700, Aqcoe6G245600

This is the pathway mannitol biosynthesis

Identifier: PWY-3881
Pathway class: Alditol Biosynthesis
Evidence in the reference record: computational

Summary (from the reference record of this pathway):
Mannitol, a six carbon polyol, is the most widely distributed sugar alcohol in nature and has been reported in more than 100 species of vascular plants. Mannitol is known as a 'compatible solute' because its accumulation does not interfere with normal metabolism. High compatible solute concentrations prevent loss of water or balance salt accumulation; however protection may also occur at concentrations too low for significant osmotic effects. It has been suggested that sugar alcohols, because of their water-like hydroxyl groups, may mimic the structure of water and maintain an artificial sphere of hydration around macromolecules. They have also been postulated as scavengers of activated oxygen species preventing peroxidation of lipids and resulting cell damage. In plants, mannitol comprises a significant portion of the soluble carbohydrates in many species. Mannitol synthesis occurs simultaneously with either sucrose synthesis or with raffinose saccharide synthesis. To date no plants have been found that only produce mannitol. Mannitol is a major photosynthetic product and form of transportable carbohydrate comprising 10 to 60% of the soluble carbohydrates. Additionally, mannitol-producing plants exhibit a high degree of salt tolerance. In higher plants, mannitol biosynthesis occurs via the isomerization of fructose-6-phosphate to mannose-6-phosphate which is in turn converted to mannitol-1-phosphate by the NADPH-dependent mannose-6-phosphate reductase, M6PR. The final step of conversion of mannitol-1-phosphate to mannitol is irreversible. Interestingly, transgenic Arabidopsis plants overexpressing Apium graveolens M6PR were shown to produce mannitol but also a mannitol-derivative: 1-O-β-D-glucopyranosyl-D-mannitol (GPM), one of two constituents of the industrial sweetener isomalt. Incidentally, these transgenic plants were also shown to have increased salt-tolerance without any observed phenotypical defects.
